Tryptophan metabolism - Halotia branconii
KEGG pathway hbq00380
Organism: Halotia branconii (Prokaryotes > Bacteria > Cyanobacteriota > Halotia)
Genes are placed on KEGG's reference pathway by orthology. The organism may not use every step.
Class: Metabolism > Amino acid metabolism

Reactions:
- L-Kynurenine => 3-Hydroxy-L-kynurenine. L-Kynurenine + Oxygen + NADPH + H+ <=> 3-Hydroxy-L-kynurenine + NADP+ + H2O (R01960, EC 1.14.13.9). Catalysed by kynurenine 3-monooxygenase: QI031_17045.
- 3-Hydroxyanthranilate => Cinnavalininate. 2 3-Hydroxyanthranilate + 4 Oxygen <=> Cinnavalininate + 2 Superoxide + 2 Hydrogen peroxide + 2 H+ (R02670, EC 1.11.1.21). Catalysed by catalase-peroxidase: katG (QI031_16120).
- Indole-3-acetaldehyde => Indole-3-acetate. Indole-3-acetaldehyde + NAD+ + H2O <=> Indole-3-acetate + NADH + H+ (R02678, EC 1.2.1.3). Catalysed by aldehyde dehydrogenase (NAD+): QI031_27320.
- (Indol-3-yl)acetamide => Indole-3-acetate. (Indol-3-yl)acetamide + H2O <=> Indole-3-acetate + Ammonia (R03096, EC 3.5.1.4). Catalysed by amidase: QI031_01580, QI031_16505.
- 2-Oxoadipate => Glutaryl-CoA. 2-Oxoadipate + CoA + NAD+ <=> Glutaryl-CoA + CO2 + NADH + H+ (R01933, EC 1.2.1.-). Catalysed by dihydrolipoyl dehydrogenase: lpdA (QI031_08025).
- 5-Hydroxyindoleacetaldehyde => 5-Hydroxyindoleacetate. 5-Hydroxyindoleacetaldehyde + NAD+ + H2O <=> 5-Hydroxyindoleacetate + H+ + NADH (R04903, EC 1.2.1.3). Catalysed by aldehyde dehydrogenase (NAD+): QI031_27320.
